Organism: Sorghum bicolor
Source: MapMan bin assignment (PLAZA 5.0)

Genes assigned to this bin (2):
- LOC8069963 (splicing factor 3B subunit 1)
- Sobic.003G016900

MapMan bin: RNA processing > pre-mRNA splicing > U2-type-intron-specific major spliceosome > U2 small nuclear ribonucleoprotein particle (snRNP) > splicing factor 3B complex > component SF3B1
Identifier: 16.2.1.2.4.1
Parent bin: RNA processing > pre-mRNA splicing > U2-type-intron-specific major spliceosome > U2 small nuclear ribonucleoprotein particle (snRNP) > splicing factor 3B complex
